MapMan bin: RNA processing > RNA surveillance > exosome complex > associated co-factor activities > Nuclear Exosome Targeting (NEXT) activation complex > component ZCCHC8
Species: Tarenaya hassleriana
Database: MapMan bin assignment (PLAZA 5.0)
Identifier: 16.4.1.2.3.3
Parent bin: RNA processing > RNA surveillance > exosome complex > associated co-factor activities > Nuclear Exosome Targeting (NEXT) activation complex

Genes assigned to this bin (2):
- THA.LOC104822697
- THA.LOC104805556
